Menaquinone biosynthesis in Strix occidentalis caurina

Class: Quinol/quinone metabolism. Proteins placed by automatic annotation (unreviewed entries).

Member: 4-hydroxybenzoate polyprenyltransferase (EC 2.5.1.39). Genes: ENSSOCG00000004907.1 (A0A8D0EWJ5)
  menadiol + (2E,6E,10E)-geranylgeranyl diphosphate = menaquinol-4 + diphosphate [RHEA:74083]
  all-trans-decaprenyl diphosphate + 4-hydroxybenzoate = 4-hydroxy-3-(all-trans-decaprenyl)benzoate + diphosphate [RHEA:44564]
